Pathway: Phosphonate and phosphinate metabolism - Lysobacter yananisis
KEGG pathway lya00440
Organism: Lysobacter yananisis (Prokaryotes > Bacteria > other Gammaproteobacteria > Lysobacter)
Genes are placed on KEGG's reference pathway by orthology. The organism may not use every step.
Class: Metabolism > Metabolism of other amino acids

## Reactions
* alpha-D-Ribose 1-methylphosphonate 5-triphosphate => alpha-D-Ribose 1-methylphosphonate 5-phosphate. alpha-D-Ribose 1-methylphosphonate 5-triphosphate + H2O <=> alpha-D-Ribose 1-methylphosphonate 5-phosphate + Diphosphate (R10186, EC 3.6.1.63). Catalysed by alpha-D-ribose 1-methylphosphonate 5-triphosphate diphosphatase: RDV84_00730.
* N-Monomethyl-2-aminoethylphosphonate => Phosphonoacetaldehyde. N-Monomethyl-2-aminoethylphosphonate + Oxygen + H2O <=> Phosphonoacetaldehyde + Methylamine + Hydrogen peroxide (R13384, EC 1.5.3.27). Catalysed by 2-(methylaminoethyl)phosphonate oxidase: RDV84_00705.
* 2-Aminoethylphosphonate => Phosphonoacetaldehyde. 2-Aminoethylphosphonate + Oxygen + H2O <=> Phosphonoacetaldehyde + Ammonia + Hydrogen peroxide (R13389, EC 1.5.3.27). Catalysed by 2-(methylaminoethyl)phosphonate oxidase: RDV84_00705.
